ferulate and sinapate biosynthesis

Organism: Zea mays CML322
Source: MaizeGDB_E2P2_CML322 E2P2 pathway table (computationally predicted pathway/genome database)

Identifier: PWY-5168
Pathway class: Cinnamate Biosynthesis
Linked pathways: sinapaldehyde -> phenylpropanoid biosynthesis; coniferaldehyde -> phenylpropanoid biosynthesis; sinapate -> sinapate ester biosynthesis
Evidence in the reference record: experimental
References: PMID 11960740, 14503002, 8972602, 11429408, 11967091, 12381722, 15161961, 10430877, 10468559, 14729911, 9721273

Summary (from the reference record of this pathway):
General background: The formation of the free hydroxycinnamic acids such as caffeate, ferulate and sinapate has long been thought to derive through a series of hydroxylation and methylation reactions at the phenolic ring of cinnamic acid (free phenylpropanoid acid biosynthesis). However, intensive research directed towards the biosynthesis of phenylpropanoids has led to a significant change of the layout and interconnectivity of this central pathway (phenylpropanoid biosynthesis) giving rise to the biosynthesis of a vast variety of major secondary metabolites such as flavonoids, lignins, lignans, stilbenes and aurones [PMID 11960740] [PMID 14503002]. The discovery of new enzymes involved in the metabolic sequence of phenyplpropanoids caused the revision of the pathway generating ferulate and sinapate (this pathway) which constitute precursors for e.g. hydroxycinnamic esters (sinapate ester biosynthesis) the main secondary metabolites found in the mustard family [PMID 8972602]. About the pathway: The main stream in the phenylpropanoid pathway has been demonstrated to lead from p-coumarate to the various monolignols via coumaroyl-CoA and coniferyl aldehyde as the main branching intermediates (phenylpropanoid biosynthesis). The phenylpropanoid 3-hydroxylation resulting in the formation of 3,4-hydroxylated phenylpropanoids and their further metabolization has been shown to involve hydroxycinnamoyl-CoA esters as substrates [PMID 11429408] [PMID 11967091] [PMID 12381722] [PMID 15161961] whereas 5-hydroxylation and 5-methylation occur on the level of hydroxycinnamaldehydes and/or hydroxycinnamyl alcohols [PMID 10468559] [PMID 10430877]. The formation of the free phenylpropanoid acids ferulate and sinapate is catalyzed via the oxidation of the corresponding cinnamaldehydes as proposed earlier [PMID 10468559]. The gene (REF1) encoding the enzyme catalyzing the reaction, i.e. cinnamaldehyde dehydrogenase was characterized in Arabidopsis thaliana [PMID 14729911] and shown to possess both coniferyl aldehyde- and sinapyl aldehyde dehydrogenase activity. This enzymatic activity has been found earlier in bacteria where coniferyl aldehyde was converted to ferulate [PMID 9721273].

Steps:
1. H+ + coniferaldehyde + NADPH + dioxygen => 5-hydroxy-coniferaldehyde + NADP+ + H2O (EC 1.14.13; RXN-1142)
   no enzyme is linked to this step in the database
2. S-adenosyl-L-methionine + 5-hydroxy-coniferaldehyde => H+ + S-adenosyl-L-homocysteine + sinapaldehyde (EC 2.1.1.68; RXN-1143)
   enzyme: caffeate O-methyltransferase, encoded by Zm00025ab178510
3. sinapaldehyde + NADP+ + H2O => 2 H+ + sinapate + NADPH (EC 1.2.1; RXN-8014)
   no enzyme is linked to this step in the database
4. coniferaldehyde + NAD(P)+ + H2O => ferulate + NAD(P)H + 2 H+ (EC 1.2.1.68; RXN-1241)
   no enzyme is linked to this step in the database

Genes (1): Zm00025ab178510
